L-histidine biosynthesis in Saccharopolyspora erythraea NRRL 2338

Class: Amino-acid biosynthesis. Proteins placed by automatic annotation (unreviewed entries).

Sub-pathway: L-histidine from 5-phospho-alpha-D-ribose 1-diphosphate
Step 5 of 9: imidazole glycerol-phosphate synthase (EC 4.3.2.10). Genes: hisF (SACE_5756, A4FLL6)
  5-[(5-phospho-1-deoxy-D-ribulos-1-ylimino)methylamino]-1-(5-phospho-beta-D-ribosyl)imidazole-4-carboxamide + L-glutamine = D-erythro-1-(imidazol-4-yl)glycerol 3-phosphate + 5-amino-1-(5-phospho-beta-D-ribosyl)imidazole-4-carboxamide + L-glutamate + H(+) [RHEA:24793]
Step 5 of 9: imidazole glycerol-phosphate synthase (EC 4.3.2.10); glutaminase (EC 3.5.1.2). Genes: hisH (SACE_5761, A4FLM1)
  5-[(5-phospho-1-deoxy-D-ribulos-1-ylimino)methylamino]-1-(5-phospho-beta-D-ribosyl)imidazole-4-carboxamide + L-glutamine = D-erythro-1-(imidazol-4-yl)glycerol 3-phosphate + 5-amino-1-(5-phospho-beta-D-ribosyl)imidazole-4-carboxamide + L-glutamate + H(+) [RHEA:24793]
  L-glutamine + H2O = L-glutamate + NH4(+) [RHEA:15889]
Step 7 of 9: histidinol-phosphate transaminase (EC 2.6.1.9). Genes: hisC-1 (SACE_5777, A4FLN7)
  L-histidinol phosphate + 2-oxoglutarate = 3-(imidazol-4-yl)-2-oxopropyl phosphate + L-glutamate [RHEA:23744]
Step 8 of 9: histidinol-phosphatase (EC 3.1.3.15); inositol-phosphate phosphatase (EC 3.1.3.25). Genes: SACE_6492 (A4FNN6)
  L-histidinol phosphate + H2O = L-histidinol + phosphate [RHEA:14465]
  a myo-inositol phosphate + H2O = myo-inositol + phosphate [RHEA:24056]
Step 9 of 9: histidinol dehydrogenase (EC 1.1.1.23). Genes: hisD (SACE_5778, A4FLN8)
  L-histidinol + 2 NAD(+) + H2O = L-histidine + 2 NADH + 3 H(+) [RHEA:20641]

Not placed at a step:
Other members. Genes: hisD2 (SACE_3119, A4FEC2)
